One subsystem of EMBL GEMs Ectothiorhodospira magna B7 7, a genome-scale metabolic model of Ectothiorhodospira magna B7 7: 11 reactions and 13 genes.
The model file names no subsystems; reactions are grouped by the subsystem or pathway that their identifiers have in BiGG, VMH, KEGG or MetaCyc, so a group may be only a fragment of its pathway.

1. Allantoate amidinohydrolase  reversible, EC 3.5.3.4
   Allantoate + H2O <-> (-)-Ureidoglycolate + Urea  (cytosol)
   Genes: WP_090203923.1

2. Phosphoribosylpyrophosphate synthetase, EC 2.7.6.1
   ATP + Alpha-D-Ribose 5-phosphate <-> AMP + H+ + 5-Phospho-alpha-D-ribose 1-diphosphate  (cytosol)
   Genes: WP_090203121.1

3. ATP phosphoribosyltransferase, EC 2.4.2.17
   ATP + 5-Phospho-alpha-D-ribose 1-diphosphate -> Diphosphate + 1-(5-Phosphoribosyl)-ATP  (cytosol)
   Genes: WP_090208043.1

4. Phosphoribosyl-ATP pyrophosphatase, EC 3.6.1.31
   H2O + 1-(5-Phosphoribosyl)-ATP -> H+ + Diphosphate + 1-(5-Phosphoribosyl)-AMP  (cytosol)
   Genes: WP_090206871.1

5. Phosphoribosyl-AMP cyclohydrolase, EC 3.5.4.19
   H2O + 1-(5-Phosphoribosyl)-AMP -> 1-(5-Phosphoribosyl)-5-[(5-phosphoribosylamino)methylideneamino]imidazole-4-carboxamide  (cytosol)
   Genes: WP_090207040.1

6. 1-(5-phosphoribosyl)-5-[(5-phosphoribosylamino)methylideneamino)imidazole-4-carboxamide isomerase, EC 5.3.1.16
   1-(5-Phosphoribosyl)-5-[(5-phosphoribosylamino)methylideneamino]imidazole-4-carboxamide <-> 5-[(5-phospho-1-deoxyribulos-1-ylamino)methylideneamino]-1-(5-phosphoribosyl)imidazole-4-carboxamide  (cytosol)
   Genes: WP_090206866.1

7. Imidazole-glycerol-3-phosphate synthase, EC 4.1.3.-
   L-Glutamine + 5-[(5-phospho-1-deoxyribulos-1-ylamino)methylideneamino]-1-(5-phosphoribosyl)imidazole-4-carboxamide -> 5-Amino-1-(5-Phospho-D-ribosyl)imidazole-4-carboxamide + D-erythro-1-(Imidazol-4-yl)glycerol 3-phosphate + L-Glutamate + H+  (cytosol)
   Genes: WP_090206864.1 and WP_090206869.1

8. Imidazoleglycerol-phosphate dehydratase, EC 4.2.1.19
   D-erythro-1-(Imidazol-4-yl)glycerol 3-phosphate -> H2O + 3-(Imidazol-4-yl)-2-oxopropyl phosphate  (cytosol)
   Genes: WP_090206861.1

9. Histidinol-phosphate transaminase, EC 2.6.1.9
   L-Glutamate + 3-(Imidazol-4-yl)-2-oxopropyl phosphate -> 2-Oxoglutarate + L-Histidinol phosphate  (cytosol)
   Genes: WP_090208034.1

10. Histidinol-phosphatase, EC 3.1.3.15
   H2O + L-Histidinol phosphate -> L-Histidinol + Phosphate  (cytosol)
   Genes: WP_090204071.1 or WP_090207337.1

11. Histidinol dehydrogenase, EC 1.1.1.23
   H2O + L-Histidinol + 2 NAD+ -> 3 H+ + L-Histidine + 2 NADH  (cytosol)
   Genes: WP_090208037.1

Subsystem: Histidine metabolism